Phosphatidylcholine biosynthesis in Saitozyma podzolica

Class: Phospholipid metabolism. Proteins placed by automatic annotation (unreviewed entries).

Member: phosphatidylethanolamine N-methyltransferase (EC 2.1.1.17). Genes: CHO2 (EHS25_009820, A0A427YKD5)
  a 1,2-diacyl-sn-glycero-3-phosphoethanolamine + S-adenosyl-L-methionine = a 1,2-diacyl-sn-glycero-3-phospho-N-methylethanolamine + S-adenosyl-L-homocysteine + H(+) [RHEA:11164]
Member: phosphatidyl-N-methylethanolamine N-methyltransferase (EC 2.1.1.71). Genes: OPI3 (EHS25_002336, A0A427YE40)
  a 1,2-diacyl-sn-glycero-3-phospho-N,N-dimethylethanolamine + S-adenosyl-L-methionine = a 1,2-diacyl-sn-glycero-3-phosphocholine + S-adenosyl-L-homocysteine + H(+) [RHEA:32739]
  a 1,2-diacyl-sn-glycero-3-phospho-N-methylethanolamine + S-adenosyl-L-methionine = a 1,2-diacyl-sn-glycero-3-phospho-N,N-dimethylethanolamine + S-adenosyl-L-homocysteine + H(+) [RHEA:32735]
